LPS lipid A biosynthesis in Bifidobacterium vansinderenii

Class: Bacterial outer membrane biogenesis. Proteins placed by automatic annotation (unreviewed entries).

Member: UDP-N-acetylglucosamine diphosphorylase (EC 2.7.7.23); glucosamine-1-phosphate N-acetyltransferase (EC 2.3.1.157). Genes: glmU (Tam10B_1354, A0A229VXY1)
  N-acetyl-alpha-D-glucosamine 1-phosphate + UTP + H(+) = UDP-N-acetyl-alpha-D-glucosamine + diphosphate [RHEA:13509]
  alpha-D-glucosamine 1-phosphate + acetyl-CoA = N-acetyl-alpha-D-glucosamine 1-phosphate + CoA + H(+) [RHEA:13725]
